Pathway: Glycerolipid metabolism - Corynebacterium efficiens
KEGG pathway cef00561
Organism: Corynebacterium efficiens (Prokaryotes > Bacteria > Actinomycetota > Corynebacterium)
Projected from a reference pathway through KEGG orthologs, so not all of it need apply to this organism.
Class: Metabolism > Lipid metabolism

## Reactions
  1-Acyl-sn-glycerol 3-phosphate => Phosphatidate. Phosphatidate + CoA <=> 1-Acyl-sn-glycerol 3-phosphate + Acyl-CoA (R02241, EC 2.3.1.51). Catalysed by 1-acyl-sn-glycerol-3-phosphate acyltransferase: CE2077.
  1,2-Diacyl-sn-glycerol => Triacylglycerol. Triacylglycerol + CoA <=> 1,2-Diacyl-sn-glycerol + Acyl-CoA (R02251, EC 2.3.1.20). Catalysed by diacylglycerol O-acyltransferase / trehalose O-mycolyltransferase / mycolyltransferase Ag85: CE2710.
  sn-Glycerol 3-phosphate => Glycerol. sn-Glycerol 3-phosphate + H2O <=> Glycerol + Orthophosphate (R00841, EC 3.1.3.21). Catalysed by glycerol-1-phosphatase: CE1545.
  Glycerol => sn-Glycerol 3-phosphate. ATP + Glycerol <=> ADP + sn-Glycerol 3-phosphate (R00847, EC 2.7.1.30). Catalysed by glycerol kinase: CE2721.
  D-Glyceraldehyde <=> D-Glycerate. D-Glyceraldehyde + NAD+ + H2O <=> D-Glycerate + NADH + H+ (R01752, EC 1.2.1.3). Catalysed by aldehyde dehydrogenase (NAD+): CE0079, CE0555.
  D-Glycerate => 2-Phospho-D-glycerate. D-Glycerate + ATP <=> 2-Phospho-D-glycerate + ADP (R08572, EC 2.7.1.165). Catalysed by glycerate 2-kinase: CE0236, CE1983.
  Glycerol <=> D-Glyceraldehyde. Glycerol + NADP+ <=> D-Glyceraldehyde + NADPH + H+ (R01041, EC 1.1.1.2). Catalysed by alcohol dehydrogenase (NADP+): CE0149, CE0338.

## Compounds on the reference map, across all species
UDP-glucose; Acyl-CoA; sn-Glycerol 3-phosphate; D-Glucose 1-phosphate; Glycerone phosphate; Glycerol; Fatty acid; Acyl-[acyl-carrier protein]; Glycerone; 3-Phospho-D-glycerate; D-Glycerate; Phosphatidate; Triacylglycerol; D-Glyceraldehyde; 2-Phospho-D-glycerate; 1,2-Diacyl-sn-glycerol; 1-Acyl-sn-glycerol 3-phosphate; 3-Hydroxypropanal; 1-Acylglycerol; Acyl phosphate; Propane-1,3-diol; 1,2-Diacyl-3-beta-D-galactosyl-sn-glycerol; 3-D-Glucosyl-1,2-diacylglycerol; 2-Acyl-3-O-(beta-D-galactosyl)-sn-glycerol; 1,2-Diacyl-3-[3-(alpha-D-N-acetylneuraminyl)-beta-D-galactosyl]-sn-glycerol; 3-beta-D-Galactosyl-sn-glycerol; Digalactosyl-diacylglycerol; Acyl1-monogalactosyl-diacylglycerol; Diglucosyldiacylglycerol; Glycerophosphoglycoglycerolipid; Lipoteichoic acid; 1,2-Diacyl-3-alpha-D-glucosyl-sn-glycerol; alpha-Kojibiosyldiacylglycerol; UDP-6-sulfoquinovose; Sulfoquinovosyldiacylglycerol; Glycerophosphoglycoglycerolipid; Lipoteichoic acid; 1,2-Diacyl-3-O-[beta-D-galactosyl-(1->6)-beta-D-galactosyl]-sn-glycerol

## Related pathways
  Glycolysis / Gluconeogenesis; Fatty acid degradation; Glycerophospholipid metabolism
